Polypeptide chain elongation in Pseudomonas palleroniana

Class: Protein biosynthesis. Proteins placed by automatic annotation (unreviewed entries).

Other members. Genes: efp (C9383_02305, A0A1H5G3U9)
